Lipoprotein biosynthesis (signal peptide cleavage) in Corynebacterium oculi

Class: Protein modification. Proteins placed by automatic annotation (unreviewed entries).

Other members. Genes: lspA (Cocul_00385, A0A0Q0YS86)
